Folate Metabolism in Clostridium bornimense type strain M2 40
Subsystem of EMBL GEMs Clostridium bornimense type strain M2 40, a genome-scale metabolic model of Clostridium bornimense type strain M2 40. It holds 12 reactions and 11 genes.
The model file names no subsystems; reactions are grouped by the subsystem or pathway that their identifiers have in BiGG, VMH, KEGG or MetaCyc, so a group may be only a fragment of its pathway.

reaction | equation | compartment | EC | gene rule | PMID
Alkaline phosphatase  Dihydroneopterin | 2-Amino-4-hydroxy-6-(erythro-1,2,3-trihydroxypropyl)dihydropteridine triphosphate + 3 H2O → Dihydroneopterin + 2 H+ + 3 Phosphate | cytosol | 3.1.3.1 | WP_044039325.1 or WP_051483823.1 | -
Formate-tetrahydrofolate ligase | ATP + Formate + 5,6,7,8-Tetrahydrofolate → 10-Formyltetrahydrofolate + ADP + Phosphate | cytosol | 6.3.4.3 | WP_044037817.1 or WP_044039432.1 | -
Methenyltetrahydrofolate cyclohydrolase | H2O + 5,10-Methenyltetrahydrofolate ⇌ 10-Formyltetrahydrofolate + H+ | cytosol | 3.5.4.9 | WP_044037817.1 or WP_044038936.1 or WP_044039432.1 | -
Glycolaldehyde dehydrogenase | Glycolaldehyde + H2O + NAD+ → Glycolate + 2 H+ + NADH | cytosol | 1.2.1.21 | WP_044035943.1 | -
2-amino-4-hydroxy-6-hydroxymethyldihydropteridine diphosphokinase | ATP + 2 Amino 4 hydroxy 6 hydroxymethyl 7 8 dihydropteridine → AMP + H+ + 2 Amino 4 hydroxy 6 hydroxymethyl 7 8 dihydropteridine diphosphate | cytosol | - | WP_044037523.1 | -
Dihydropteroate synthase | 4-Aminobenzoate + 2 Amino 4 hydroxy 6 hydroxymethyl 7 8 dihydropteridine diphosphate → Dihydropteroate + Diphosphate | cytosol | 2.5.1.15 | - | -
Methylenetetrahydrofolate dehydrogenase (NADP) | 5,10-Methylenetetrahydrofolate + NADP+ ⇌ 5,10-Methenyltetrahydrofolate + NADPH | cytosol | 1.5.1.5 | WP_044037817.1 | -
Tetrahydrofolate aminomethyltransferase | H2O + 5,10-Methenyltetrahydrofolate → 5-Formyltetrahydrofolate + H+ | cytosol | 2.1.2.10 | WP_044040103.1 | -
5 formethyltetrahydrofolate cyclo ligase | 5-Formyltetrahydrofolate + ATP → ADP + 5,10-Methenyltetrahydrofolate + Phosphate | cytosol | 6.3.3.2 | WP_063174131.1 | -
5 10 methylenetetrahydrofolatereductase  NADPH | 2 H+ + 5,10-Methylenetetrahydrofolate + NADPH → 5-Methyltetrahydrofolate + NADP+ | cytosol | 1.5.1.20 | WP_044039009.1 | -
Dihydrofolate reductase | 7,8-Dihydrofolate + NADP+ ⇌ NADPH + Folate | cytosol | - | WP_044039516.1 | -
Folate reductase | NADPH + Folate → 7,8-Dihydrofolate + NADP+ | cytosol | 1.5.1.3 | WP_044039516.1 | -